Organism: Oryza sativa ssp. indica
Source: MapMan bin assignment (PLAZA 5.0)

COMPASS trimethylation complex (6):
OsR498G0305433600.01 OsR498G0306967100.01 OsR498G1220920500.01 OsR498G0714609300.01 OsR498G1119406700.01 OsR498G0714672700.01

Class-I methyltransferase activities (21):
OsR498G0100274900.01 OsR498G0101064300.01 OsR498G0101332700.01 OsR498G0101436500.01 OsR498G0202986600.01 OsR498G0204599600.01 OsR498G0204951900.01 OsR498G0305793800.01 OsR498G0306639600.01 OsR498G0407596300.01 OsR498G0409216800.01 OsR498G0509726000.01 OsR498G0612092700.01 OsR498G0612263300.01 OsR498G0713608800.01 OsR498G0815135500.01 OsR498G0815136100.01 OsR498G0815444300.01 OsR498G0917046800.01 OsR498G1221756600.01 OsR498G1222097800.01

Class-II methyltransferase (5):
OsR498G0204103100.01, OsR498G0408583100.01, OsR498G0815393500.01, OsR498G0816185300.01, OsR498G0917051400.01

Class-III methyltransferase (7):
OsR498G0100427800.01, OsR498G0101680700.01, OsR498G0305293400.01, OsR498G0409325800.01, OsR498G0815313700.01, OsR498G1018704600.01, OsR498G1222096800.01

Class-IV methyltransferase (2):
OsR498G0102754300.01, OsR498G0202872300.01

Class-V methyltransferase (4):
OsR498G0102071800.01, OsR498G0204336300.01, OsR498G0204626900.01, OsR498G0409550500.01

AOD group demethylase activities (4):
OsR498G0815152000.01, OsR498G0409067400.01, OsR498G1019087300.01, OsR498G0204800000.01

JmjC group demethylase activities (15):
OsR498G0509930700.01, OsR498G1221306000.01, OsR498G0305936700.01, OsR498G0613350200.01, OsR498G0102542700.01, OsR498G0816438400.01, OsR498G0204589700.01, OsR498G0510395600.01, OsR498G1120394400.01, OsR498G0202829400.01, OsR498G0101258700.01, OsR498G0306257900.01, OsR498G0714563100.01, OsR498G0205045700.01, OsR498G0917370900.01

Reader activities (4):
OsR498G0409425700.01, OsR498G0509674200.01, OsR498G0815792700.01, OsR498G0916903600.01

MapMan bin: Chromatin organisation > post-translational histone modification > histone lysine methylation
Identifier: 12.3.3
Parent bin: Chromatin organisation > post-translational histone modification
Child terms with annotated genes: Chromatin organisation > post-translational histone modification > histone lysine methylation > COMPASS histone trimethylation complex (6); Chromatin organisation > post-translational histone modification > histone lysine methylation > class-I histone methyltransferase activities (21); Chromatin organisation > post-translational histone modification > histone lysine methylation > class-II histone methyltransferase (ASH) (5); Chromatin organisation > post-translational histone modification > histone lysine methylation > class-III histone methyltransferase (Trithorax) (7); Chromatin organisation > post-translational histone modification > histone lysine methylation > class-IV histone methyltransferase (ATXR) (2); Chromatin organisation > post-translational histone modification > histone lysine methylation > class-V histone methyltransferase (Suvar) (4); Chromatin organisation > post-translational histone modification > histone lysine methylation > AOD group histone demethylase activities (4); Chromatin organisation > post-translational histone modification > histone lysine methylation > JmjC group histone demethylase activities (15); Chromatin organisation > post-translational histone modification > histone lysine methylation > histone methylation reader activities (4)
